MapMan bin: Cytoskeleton organisation > actin and tubulin folding > post-CCT Tubulin folding pathway
Species: Eucalyptus grandis
Database: MapMan bin assignment (PLAZA 5.0)
Identifier: 20.3.3
Parent bin: Cytoskeleton organisation > actin and tubulin folding
Child terms with annotated genes: Cytoskeleton organisation > actin and tubulin folding > post-CCT Tubulin folding pathway > TFC tubulin folding cofactors (5); Cytoskeleton organisation > actin and tubulin folding > post-CCT Tubulin folding pathway > tubulin folding cofactor (ARL2) (1)

Cytoskeleton organisation > actin and tubulin folding > post-CCT Tubulin folding pathway > TFC tubulin folding cofactors (5):
Eucgr.E01748, LOC104425369, LOC104434021, LOC104425495, LOC104444373

Cytoskeleton organisation > actin and tubulin folding > post-CCT Tubulin folding pathway > tubulin folding cofactor (ARL2) (1):
LOC104442373
